# Nucleotide excision repair - Saccharolobus islandicus REY15A
KEGG pathway sir03420
Organism: Saccharolobus islandicus REY15A (Prokaryotes > Archaea > Thermoproteota > Saccharolobus)
Genes are placed on KEGG's reference pathway by orthology. The organism may not use every step.
Class: Genetic Information Processing > Replication and repair

[Genes]
* SiRe_1685: XPD repair helicase [K10844; EC 5.6.2.3]
* SiRe_1280: nucleotide excision repair nuclease, Xpf [K10848; EC 3.1.-.-]
* SiRe_1048: proliferating cell nuclear antigen PcnA [K04802]
* SiRe_1594: DNA polymerase sliding clamp, PRK01115 [K04802]
* SiRe_1602: DNA polymerase sliding clamp subunit (PCNA like protein) [K04802]
* SiRe_1818: DNA ligase I, ATP-dependent Dnl1 [K10747; EC 6.5.1.1, 6.5.1.6, 6.5.1.7]
